Pathway: Peptidoglycan biosynthesis - Limnobacter thiooxidans
KEGG pathway lto00550
Organism: Limnobacter thiooxidans (Prokaryotes > Bacteria > Betaproteobacteria > Limnobacter)
The steps and any description are KEGG's general ones. This genome's genes are matched to them by orthology.
Class: Metabolism > Glycan biosynthesis and metabolism

Peptidoglycan is a macromolecule made of long aminosugar strands cross-linked by short peptides. It forms the cell wall in bacteria surrounding the cytoplasmic membrane. The glycan strands are typically comprised of repeating N-acetylglucosamine (GlcNAc) and N-acetylmuramic acid (MurNAc) disaccharides. Each MurNAc is linked to a peptide of three to five amino acid residues. Disaccharide subunits are first assembled on the cytoplasmic side of the bacterial membrane on a polyisoprenoid anchor (lipid I and II). Polymerization of disaccharide subunits by transglycosylases and cross-linking of glycan strands by transpeptidases occur on the other side of the membrane. Bacterial cell wall biosynthesis inhibitors form a major class of antibiotics.

Reactions:
  UDP-N-acetyl-alpha-D-glucosamine => UDP-N-acetyl-3-(1-carboxyvinyl)-D-glucosamine. Phosphoenolpyruvate + UDP-N-acetyl-alpha-D-glucosamine <=> UDP-N-acetyl-3-(1-carboxyvinyl)-D-glucosamine + Orthophosphate (R00660, EC 2.5.1.7). Catalysed by UDP-N-acetylglucosamine 1-carboxyvinyltransferase: murA (RGQ30_03540).
  UDP-N-acetyl-3-(1-carboxyvinyl)-D-glucosamine => UDP-N-acetylmuramate. UDP-N-acetylmuramate + NAD+ <=> UDP-N-acetyl-3-(1-carboxyvinyl)-D-glucosamine + NADH + H+ (R03191, EC 1.3.1.98). Catalysed by UDP-N-acetylmuramate dehydrogenase: murB (RGQ30_07820).
  UDP-N-acetylmuramate => UDP-N-acetylmuramoyl-L-alanine. ATP + UDP-N-acetylmuramate + L-Alanine <=> ADP + Orthophosphate + UDP-N-acetylmuramoyl-L-alanine (R03193, EC 6.3.2.8). Catalysed by UDP-N-acetylmuramate--alanine ligase: murC (RGQ30_04780).
  UDP-N-acetylmuramoyl-L-alanine => UDP-N-acetylmuramoyl-L-alanyl-D-glutamate. ATP + UDP-N-acetylmuramoyl-L-alanine + D-Glutamate <=> ADP + Orthophosphate + UDP-N-acetylmuramoyl-L-alanyl-D-glutamate (R02783, EC 6.3.2.9). Catalysed by UDP-N-acetylmuramoylalanine--D-glutamate ligase: murD (RGQ30_04750).
  UDP-N-acetylmuramoyl-L-alanyl-gamma-D-glutamyl-L-lysine + D-Alanyl-D-alanine => UDPMurNAc(oyl-L-Ala-D-gamma-Glu-L-Lys-D-Ala-D-Ala). ATP + UDP-N-acetylmuramoyl-L-alanyl-gamma-D-glutamyl-L-lysine + D-Alanyl-D-alanine <=> ADP + Orthophosphate + UDPMurNAc(oyl-L-Ala-D-gamma-Glu-L-Lys-D-Ala-D-Ala) (R04573, EC 6.3.2.10). Catalysed by UDP-N-acetylmuramoyl-tripeptide--D-alanyl-D-alanine ligase: murF (RGQ30_04730).
  UDPMurNAc(oyl-L-Ala-D-gamma-Glu-L-Lys-D-Ala-D-Ala) + di-trans,poly-cis-Undecaprenyl phosphate => MurAc(oyl-L-Ala-D-gamma-Glu-L-Lys-D-Ala-D-Ala)-diphospho-undecaprenol. UDPMurNAc(oyl-L-Ala-D-gamma-Glu-L-Lys-D-Ala-D-Ala) + di-trans,poly-cis-Undecaprenyl phosphate <=> UMP + MurAc(oyl-L-Ala-D-gamma-Glu-L-Lys-D-Ala-D-Ala)-diphospho-undecaprenol (R05629, EC 2.7.8.13). Catalysed by phospho-N-acetylmuramoyl-pentapeptide-transferase: mraY (RGQ30_04740).
  MurAc(oyl-L-Ala-D-gamma-Glu-L-Lys-D-Ala-D-Ala)-diphospho-undecaprenol => Undecaprenyl-diphospho-N-acetylmuramoyl-(N-acetylglucosamine)-L-alanyl-gamma-D-glutamyl-L-lysyl-D-alanyl-D-alanine. MurAc(oyl-L-Ala-D-gamma-Glu-L-Lys-D-Ala-D-Ala)-diphospho-undecaprenol + UDP-N-acetyl-alpha-D-glucosamine <=> Undecaprenyl-diphospho-N-acetylmuramoyl-(N-acetylglucosamine)-L-alanyl-gamma-D-glutamyl-L-lysyl-D-alanyl-D-alanine + UDP (R05662, EC 2.4.1.227). Catalysed by UDP-N-acetylglucosamine--N-acetylmuramyl-(pentapeptide) pyrophosphoryl-undecaprenol N-acetylglucosamine transferase: murG (RGQ30_04770).
  UDP-N-acetylmuramoyl-L-alanyl-D-glutamate => UDP-N-acetylmuramoyl-L-alanyl-gamma-D-glutamyl-meso-2,6-diaminopimelate. ATP + UDP-N-acetylmuramoyl-L-alanyl-D-glutamate + meso-2,6-Diaminoheptanedioate <=> ADP + Orthophosphate + UDP-N-acetylmuramoyl-L-alanyl-gamma-D-glutamyl-meso-2,6-diaminopimelate (R02788, EC 6.3.2.13). Catalysed by UDP-N-acetylmuramoyl-L-alanyl-D-glutamate--2,6-diaminopimelate ligase: RGQ30_04720.
  UDP-N-acetylmuramoyl-L-alanyl-gamma-D-glutamyl-meso-2,6-diaminopimelate + D-Alanyl-D-alanine => UDP-N-acetylmuramoyl-L-alanyl-D-glutamyl-6-carboxy-L-lysyl-D-alanyl-D-alanine. ATP + UDP-N-acetylmuramoyl-L-alanyl-gamma-D-glutamyl-meso-2,6-diaminopimelate + D-Alanyl-D-alanine <=> ADP + Orthophosphate + UDP-N-acetylmuramoyl-L-alanyl-D-glutamyl-6-carboxy-L-lysyl-D-alanyl-D-alanine (R04617, EC 6.3.2.10). Catalysed by UDP-N-acetylmuramoyl-tripeptide--D-alanyl-D-alanine ligase: murF.
  UDP-N-acetylmuramoyl-L-alanyl-D-glutamyl-6-carboxy-L-lysyl-D-alanyl-D-alanine + di-trans,poly-cis-Undecaprenyl phosphate => Undecaprenyl-diphospho-N-acetylmuramoyl-L-alanyl-D-glutamyl-meso-2,6-diaminopimeloyl-D-alanyl-D-alanine. UDP-N-acetylmuramoyl-L-alanyl-D-glutamyl-6-carboxy-L-lysyl-D-alanyl-D-alanine + di-trans,poly-cis-Undecaprenyl phosphate <=> UMP + Undecaprenyl-diphospho-N-acetylmuramoyl-L-alanyl-D-glutamyl-meso-2,6-diaminopimeloyl-D-alanyl-D-alanine (R05630, EC 2.7.8.13). Catalysed by phospho-N-acetylmuramoyl-pentapeptide-transferase: mraY.
  Undecaprenyl-diphospho-N-acetylmuramoyl-L-alanyl-D-glutamyl-meso-2,6-diaminopimeloyl-D-alanyl-D-alanine => Undecaprenyl-diphospho-N-acetylmuramoyl-(N-acetylglucosamine)-L-alanyl-D-glutamyl-meso-2,6-diaminopimeloyl-D-alanyl-D-alanine. Undecaprenyl-diphospho-N-acetylmuramoyl-L-alanyl-D-glutamyl-meso-2,6-diaminopimeloyl-D-alanyl-D-alanine + UDP-N-acetyl-alpha-D-glucosamine <=> Undecaprenyl-diphospho-N-acetylmuramoyl-(N-acetylglucosamine)-L-alanyl-D-glutamyl-meso-2,6-diaminopimeloyl-D-alanyl-D-alanine + UDP (R05032, EC 2.4.1.227). Catalysed by UDP-N-acetylglucosamine--N-acetylmuramyl-(pentapeptide) pyrophosphoryl-undecaprenol N-acetylglucosamine transferase: murG.
  UDP-N-acetyl-3-(1-carboxyvinyl)-D-glucosamine => UDP-N-acetylmuramate. UDP-N-acetylmuramate + NADP+ <=> UDP-N-acetyl-3-(1-carboxyvinyl)-D-glucosamine + NADPH + H+ (R03192, EC 1.3.1.98). Catalysed by UDP-N-acetylmuramate dehydrogenase: murB.
  D-Alanine <=> D-Alanyl-D-alanine. ATP + 2 D-Alanine <=> ADP + Orthophosphate + D-Alanyl-D-alanine (R01150, EC 6.3.2.4). Catalysed by D-alanine-D-alanine ligase: RGQ30_04790.
  trans,trans-Farnesyl diphosphate => di-trans,poly-cis-Undecaprenyl diphosphate. trans,trans-Farnesyl diphosphate + 8 Isopentenyl diphosphate <=> di-trans,poly-cis-Undecaprenyl diphosphate + 8 Diphosphate (R06447, EC 2.5.1.31). Catalysed by undecaprenyl diphosphate synthase: uppS (RGQ30_16060).
  di-trans,poly-cis-Undecaprenyl diphosphate => di-trans,poly-cis-Undecaprenyl phosphate. di-trans,poly-cis-Undecaprenyl diphosphate + H2O <=> di-trans,poly-cis-Undecaprenyl phosphate + Orthophosphate (R05627, EC 3.6.1.27). Catalysed by undecaprenyl-diphosphatase: RGQ30_30770.

Other genes on the map:
  mtgA (RGQ30_05530): monofunctional biosynthetic peptidoglycan transglycosylase [K03814; EC 2.4.99.28]
  RGQ30_27920: penicillin-binding protein 1A [K05366; EC 2.4.99.28, 3.4.16.4]
  mrdA (RGQ30_28810): penicillin-binding protein 2 [K05515; EC 3.4.16.4]
  RGQ30_04710: penicillin-binding protein 2 [K03587; EC 3.4.16.4]
  RGQ30_28710: D-alanyl-D-alanine carboxypeptidase family protein [K07258; EC 3.4.16.4]
  dacB (RGQ30_06720): D-alanyl-D-alanine carboxypeptidase/D-alanyl-D-alanine-endopeptidase [K07259; EC 3.4.16.4, 3.4.21.-]
